Chorismate biosynthesis in Legionella nautarum

Class: Metabolic intermediate biosynthesis. Proteins placed by automatic annotation (unreviewed entries).

Sub-pathway: chorismate from D-erythrose 4-phosphate and phosphoenolpyruvate
Step 1 of 7: 3-deoxy-7-phosphoheptulonate synthase (EC 2.5.1.54). Genes: aroF_1 (Lnau_2471, A0A0W0WKH8), aroF_2 (Lnau_2723, A0A0W0WLE3)
  D-erythrose 4-phosphate + phosphoenolpyruvate + H2O = 7-phospho-2-dehydro-3-deoxy-D-arabino-heptonate + phosphate [RHEA:14717]
Step 2 of 7: 3-dehydroquinate synthase (EC 4.2.3.4). Genes: aroB (Lnau_0087, A0A0W0X4A9)
  7-phospho-2-dehydro-3-deoxy-D-arabino-heptonate = 3-dehydroquinate + phosphate [RHEA:21968]
Step 3 of 7: 3-dehydroquinate dehydratase (EC 4.2.1.10). Genes: aroQ (Lnau_0414, A0A0W0X342)
  3-dehydroquinate = 3-dehydroshikimate + H2O [RHEA:21096]
Step 4 of 7: shikimate dehydrogenase (NADP(+)) (EC 1.1.1.25). Genes: aroE (Lnau_2729, A0A0W0WL77)
  shikimate + NADP(+) = 3-dehydroshikimate + NADPH + H(+) [RHEA:17737]
Step 5 of 7: shikimate kinase (EC 2.7.1.71). Genes: aroK_3 (Lnau_2470, A0A0W0WL41), aroK_2 (Lnau_1849, A0A0W0WS78), aroK_1 (Lnau_0088, A0A0W0X480)
  shikimate + ATP = 3-phosphoshikimate + ADP + H(+) [RHEA:13121]
Step 6 of 7: 3-phosphoshikimate 1-carboxyvinyltransferase (EC 2.5.1.19). Genes: aroA (Lnau_1185, A0A0W0WV55)
  3-phosphoshikimate + phosphoenolpyruvate = 5-O-(1-carboxyvinyl)-3-phosphoshikimate + phosphate [RHEA:21256]
Step 7 of 7: chorismate synthase (EC 4.2.3.5). Genes: aroC (Lnau_2620, A0A0W0WKW9)
  5-O-(1-carboxyvinyl)-3-phosphoshikimate = chorismate + phosphate [RHEA:21020]
